23S rRNA modification in Thermocaproicibacter melissae MDTJ8

Genome GCF_024498295.1 (Clostridia); 7 of 12 orthologous groups present.

- RlmH, 23S rRNA pseudoU1915 N3-methylase RlmH (COG1576; EC 2.1.1.177): NOG13_RS03670 (WP_283110926.1, 159 aa)
- RlmK, 23S rRNA G2069 N7-methylase RlmK or C1962 C5-methylase RlmI (COG1092; EC 2.1.1.264): NOG13_RS01195 (WP_283110497.1, 408 aa), NOG13_RS06610 (WP_283109783.1, 287 aa)
- RlmL, 23S rRNA G2445 N2-methylase RlmL (COG0116; EC 2.1.1.173): NOG13_RS05550 (WP_283109588.1, 379 aa)
- RlmN, 23S rRNA A2503 and tRNA A37 adenine C2-methylase RlmN (COG0820; EC 2.1.1.192): NOG13_RS04970 (WP_283111158.1, 339 aa)
- RlhA, 23S rRNA C2501 and tRNA U34 5'-hydroxylation protein RlhA/YrrN/YrrO (COG0826): NOG13_RS00165 (WP_283110307.1, 696 aa), NOG13_RS04265 (WP_283111032.1, 410 aa)
- RluA, 23S rRNA- or tRNA-specific pseudouridine synthase RluA (COG0564; EC 5.4.99.28;EC 5.4.99.29): NOG13_RS03715 (WP_283111146.1, 271 aa), NOG13_RS03840 (WP_283110956.1, 319 aa), NOG13_RS04555 (WP_283111087.1, 305 aa)
- MrnC, 23S rRNA maturation mini-RNase III (COG1939; EC 3.1.26.-): NOG13_RS03735 (WP_283110936.1, 140 aa)
Not found in this genome: RlmE (COG0293), RlmF (COG3129), RlmJ (COG2961), RlmM (COG2933), YhaM (COG3481)
